Pathway: Hippo signaling pathway - multiple species - Misgurnus anguillicaudatus (oriental weatherfish)
KEGG pathway manu04392
Organism: Misgurnus anguillicaudatus (oriental weatherfish) (Eukaryotes > Animals > Fishes > Cypriniformes)
Genes are placed on KEGG's reference pathway by orthology. The organism may not use every step.
Class: Environmental Information Processing > Signal transduction

[Interactions and regulation (reference wiring, genes placed by orthology)]
- dchs1a/dchs2/dchs1b indirectly activates the complex of wwc1 + nf2b/nf2a + frmd6/zgc:172136.
- rassf1 activates stk3.
- stk3 activates lats2/lats1 and mob1bb/mob1ba/mob1a by phosphorylation.
- lats2/lats1 inhibits yap1/wwtr1 by phosphorylation.
- rassf6 inhibits stk3.
- fat4/129438227 [FAT4] indirectly activates the complex of wwc1 + nf2b/nf2a + frmd6/zgc:172136.
- csnk1e indirectly activates the complex of wwc1 + nf2b/nf2a + frmd6/zgc:172136.
- wwc1 indirectly activates the complex of sav1 + stk3.
- rassf2a/rassf4a/rassf2b inhibits stk3.
- lats2/lats1 inhibits yap1 by phosphorylation.
- wtip/ajuba/limd1a inhibits sav1 and lats2/lats1.
- yap1/wwtr1 binds tead3a group (tead3a, tead1a, tead3b, tead1b, 129434115 [TEAD]).
- dchs1a/dchs2/dchs1b indirectly activates the complex of wwc1 + nf2b/nf2a.
- fat4/129438227 [FAT4] indirectly activates the complex of wwc1 + nf2b/nf2a.
- csnk1e indirectly activates the complex of wwc1 + nf2b/nf2a.
- wwc1 indirectly activates the complex of sav1 + stk3.
- yap1 binds tead3a group.
- lats2/lats1 inhibits yap1.
- pak1 indirectly activates tead3a group.

[Genes]
- pak1 (129419653): serine/threonine-protein kinase PAK 1 isoform X1 [K04409; EC 2.7.11.1]
- stk3 (129454686): serine/threonine-protein kinase 3 [K04412]
- mob1bb (129423131): MOB kinase activator 1 [K06685]
- mob1ba (129440608): MOB kinase activator 1 [K06685]
- mob1a (129440793): MOB kinase activator 1 [K06685]
- lats2 (129451518): serine/threonine-protein kinase LATS2 isoform X1 [K08791; EC 2.7.11.1]
- lats1 (141350510): serine/threonine-protein kinase LATS1/2 [K08791; EC 2.7.11.1]
- csnk1e (129420302): casein kinase I [K08960; EC 2.7.11.1]
- tead3a (129430746): transcriptional enhancer factor TEF-5 isoform X1 [K09448]
- tead1a (129433919): transcriptional enhancer factor TEF-1a [K09448]
- 129434115: transcriptional enhancer factor TEF-3-like isoform X1 [K09448]
- tead3b (129450098): TEA domain family member 3 b isoform X1 [K09448]
- tead1b (129450851): transcriptional enhancer factor TEF-1 isoform X1 [K09448]
- rassf1 (129452739): Ras association domain-containing protein 1 [K09850]
- rassf2a (129414585): Ras association domain-containing protein 2/4 [K09851]
- rassf4a (129416065): Ras association domain-containing protein 2/4 [K09851]
- rassf2b (129447103): Ras association domain-containing protein 2/4 [K09851]
- rassf6 (129447571): Ras association domain-containing protein 6 [K09854]
- dchs1a (129438251): protocadherin-16 [K16507]
- dchs2 (129444600): protocadherin-23 [K16507]
- dchs1b (129446938): protocadherin-16 [K16507]
- fat4 (129421888): protocadherin Fat 4 [K16669]
- 129438227: protocadherin Fat 4 isoform X1 [K16669]
- wtip (129419776): Wilms tumor protein 1-interacting protein homolog [K16682]
- ajuba (129440280): LIM domain-containing protein ajuba [K16682]
- limd1a (129448117): LIM domain-containing protein 1 isoform X1 [K16682]
- nf2b (129423600): merlin [K16684]
- nf2a (129439672): merlin [K16684]
- wwc1 (129423497): protein KIBRA [K16685]
- sav1 (129416228): scaffold protein salvador [K16686]
- yap1 (129418868): transcriptional coactivator YAP1 [K16687]
- wwtr1 (129453390): WW domain-containing transcription regulator protein 1 [K16820]
- zgc:172136 (129415471): FERM domain-containing protein 6 isoform X1 [K16821]
- frmd6 (129415945): FERM domain-containing protein 6 [K16822]
